# Cyanoamino acid metabolism - Lysobacter soyae
KEGG pathway lsy00460
Organism: Lysobacter soyae (Prokaryotes > Bacteria > other Gammaproteobacteria > Lysobacter)
The steps and any description are KEGG's general ones. This genome's genes are matched to them by orthology.
Only part of this genome's gene assignments is listed here.
Class: Metabolism > Metabolism of other amino acids

## Reactions
* 3-Cyano-L-alanine => gamma-Glutamyl-beta-cyanoalanine. 3-Cyano-L-alanine + L-Glutamate <=> gamma-Glutamyl-beta-cyanoalanine + H2O (R03970, EC 2.3.2.2). Catalysed by gamma-glutamyltranspeptidase / glutathione hydrolase: ggt (H8L67_03890).
* 3-Aminopropiononitrile => gamma-Glutamyl-beta-aminopropiononitrile. 3-Aminopropiononitrile + L-Glutamate <=> gamma-Glutamyl-beta-aminopropiononitrile + H2O (R03971, EC 2.3.2.2). Catalysed by gamma-glutamyltranspeptidase / glutathione hydrolase: ggt.
* Glycine <=> L-Serine. 5,10-Methylenetetrahydrofolate + Glycine + H2O <=> Tetrahydrofolate + L-Serine (R00945, EC 2.1.2.1). Catalysed by glycine hydroxymethyltransferase: H8L67_08930.
